Organism: Manihot esculenta
Source: MapMan bin assignment (MapMan store resource 540)

Genes assigned to this bin (6):
LOC110600747 LOC110626477 manes.09g069000 LOC110610316 LOC110621644 LOC110601944

MapMan bin: Protein homeostasis > ubiquitin-proteasome system > ubiquitin-fold protein conjugation > ubiquitin conjugation (ubiquitylation) > ubiquitin-ligase E3 activities > RING-domain E3 ligase activities > E3 ubiquitin ligase (LOG2/LUL)
Identifier: 19.2.2.1.4.3.10
Parent bin: Protein homeostasis > ubiquitin-proteasome system > ubiquitin-fold protein conjugation > ubiquitin conjugation (ubiquitylation) > ubiquitin-ligase E3 activities > RING-domain E3 ligase activities
